CHRNA1: predicted functional interactions
Reactome functional interaction network. Organism: Homo sapiens.

CHRNA1 has a predicted functional interaction (classifier score) with CHRNB1 (0.93), CHRND (0.98), CHRNE (0.98), CHRNG (0.97).